UDP-alpha-D-glucuronate biosynthesis in Helicobacter marmotae

Class: Nucleotide-sugar biosynthesis. Proteins placed by automatic annotation (unreviewed entries).

Sub-pathway: UDP-alpha-D-glucuronate from UDP-alpha-D-glucose
Step 1 of 1: UDP-glucose 6-dehydrogenase (EC 1.1.1.22). Genes: CQA63_06225 (A0A3D8I309)
  UDP-alpha-D-glucose + 2 NAD(+) + H2O = UDP-alpha-D-glucuronate + 2 NADH + 3 H(+) [RHEA:23596]
